RNA biosynthesis > RNA polymerase III-dependent transcription > TFIIIf transcription factor heterodimer
Chara braunii, MapMan bin assignment (PLAZA 5.0)

Identifier: 15.4.6
Parent bin: RNA biosynthesis > RNA polymerase III-dependent transcription
Child terms with annotated genes: RNA biosynthesis > RNA polymerase III-dependent transcription > TFIIIf transcription factor heterodimer > small subunit (3); RNA biosynthesis > RNA polymerase III-dependent transcription > TFIIIf transcription factor heterodimer > large subunit (1)

RNA biosynthesis > RNA polymerase III-dependent transcription > TFIIIf transcription factor heterodimer > small subunit (3):
CBR_g22032, CBR_g50911, CBR_g50913

RNA biosynthesis > RNA polymerase III-dependent transcription > TFIIIf transcription factor heterodimer > large subunit (1):
CBR_g900
